Organism: Glycine max
Source: MapMan bin assignment (PLAZA 5.0)

E3 ubiquitin ligase component LTN1 (1):
LOC100775576

Component RQC1 (2):
- LOC100782476 (transcription factor 25)
- LOC100782875 (transcription factor 25)

Component RQC2 (2):
LOC100807437, LOC100803745

MapMan bin: Protein biosynthesis > mRNA quality control > NGD No-Go Decay > Ribosome-associated Quality Control (RQC) complex
Identifier: 17.3.3.2
Parent bin: Protein biosynthesis > mRNA quality control > NGD No-Go Decay
Child terms with annotated genes: Protein biosynthesis > mRNA quality control > NGD No-Go Decay > Ribosome-associated Quality Control (RQC) complex > E3 ubiquitin ligase component LTN1 (1); Protein biosynthesis > mRNA quality control > NGD No-Go Decay > Ribosome-associated Quality Control (RQC) complex > component RQC1 (2); Protein biosynthesis > mRNA quality control > NGD No-Go Decay > Ribosome-associated Quality Control (RQC) complex > component RQC2 (2)
